Organism: Cucumis sativus L.
Source: MapMan bin assignment (PLAZA 5.0)

Genes assigned to this bin (3):
- CsaV3_2G009800
- CsaV3_2G012690
- CsaV3_3G014300

MapMan bin: Protein modification > phosphorylation > protein serine/threonine phosphatase superfamily > PPP Fe-Zn-dependent phosphatase families > PP2A-class  phosphatase complexes > regulatory component B2
Identifier: 18.4.25.1.2.4
Parent bin: Protein modification > phosphorylation > protein serine/threonine phosphatase superfamily > PPP Fe-Zn-dependent phosphatase families > PP2A-class  phosphatase complexes
